Organism: Vreelandella hamiltonii. Proteins placed by automatic annotation (unreviewed entries).

Sub-pathway: menaquinol from 1,4-dihydroxy-2-naphthoate
Step 1 of 2: 1,4-dihydroxy-2-naphthoate polyprenyltransferase (EC 2.5.1.74). Genes: menA (GCM10007157_28360, A0A8H9LXC8)
  an all-trans-polyprenyl diphosphate + 1,4-dihydroxy-2-naphthoate + H(+) = a 2-demethylmenaquinol + CO2 + diphosphate [RHEA:26478]
Step 2 of 2: demethylmenaquinone methyltransferase (EC 2.1.1.163); 2-methoxy-6-polyprenyl-1,4-benzoquinol methylase (EC 2.1.1.201). Genes: ubiE (GCM10007157_00220, A0A8H9IKV3)
  a 2-demethylmenaquinol + S-adenosyl-L-methionine = a menaquinol + S-adenosyl-L-homocysteine + H(+) [RHEA:42640]
  a 2-methoxy-6-(all-trans-polyprenyl)benzene-1,4-diol + S-adenosyl-L-methionine = a 5-methoxy-2-methyl-3-(all-trans-polyprenyl)benzene-1,4-diol + S-adenosyl-L-homocysteine + H(+) [RHEA:28286]

Not placed at a step:
Member: o-succinylbenzoate synthase (EC 4.2.1.113). Genes: menC (GCM10007157_28250, A0A8H9I457)
  (1R,6R)-6-hydroxy-2-succinyl-cyclohexa-2,4-diene-1-carboxylate = 2-succinylbenzoate + H2O [RHEA:10196]
Member: isochorismate synthase (EC 5.4.4.2). Genes: menF (GCM10007157_28340, A0A8H9LYA9)
  chorismate = isochorismate [RHEA:18985]
Member: 2-succinyl-5-enolpyruvyl-6-hydroxy-3-cyclohexene-1-carboxylic-acid synthase (EC 2.2.1.9). Genes: menD (GCM10007157_28330, A0A8H9M0U5)
  isochorismate + 2-oxoglutarate + H(+) = 5-enolpyruvoyl-6-hydroxy-2-succinyl-cyclohex-3-ene-1-carboxylate + CO2 [RHEA:25593]
Member: 2-succinyl-6-hydroxy-2,4-cyclohexadiene-1-carboxylate synthase (EC 4.2.99.20). Genes: menH (GCM10007157_28320, A0A8H9LTW7)
  5-enolpyruvoyl-6-hydroxy-2-succinyl-cyclohex-3-ene-1-carboxylate = (1R,6R)-6-hydroxy-2-succinyl-cyclohexa-2,4-diene-1-carboxylate + pyruvate [RHEA:25597]
Member: 1,4-dihydroxy-2-naphthoyl-CoA synthase (EC 4.1.3.36). Genes: menB (GCM10007157_28260, A0A8H9I520)
  2-succinylbenzoyl-CoA + H(+) = 1,4-dihydroxy-2-naphthoyl-CoA + H2O [RHEA:26562]

Pathway: menaquinone biosynthesis (quinol/quinone metabolism) in Vreelandella hamiltonii.
